Organism: Nocardioides euryhalodurans. Proteins placed by automatic annotation (unreviewed entries).

Sub-pathway: 5-phospho-alpha-D-ribose 1-diphosphate from D-ribose 5-phosphate (route I)
Step 1 of 1: ribose-phosphate diphosphokinase (EC 2.7.6.1). Genes: prs (EXE57_07780, A0A4P7GJM0)
  D-ribose 5-phosphate + ATP = 5-phospho-alpha-D-ribose 1-diphosphate + AMP + H(+) [RHEA:15609]

Pathway: 5-phospho-alpha-D-ribose 1-diphosphate biosynthesis (metabolic intermediate biosynthesis) in Nocardioides euryhalodurans.
